Pathway: Monobactam biosynthesis - Methylacidiphilum infernorum
KEGG pathway min00261
Organism: Methylacidiphilum infernorum (Prokaryotes > Bacteria > Verrucomicrobiota > Methylacidiphilum)
Derived from the reference map by orthology, which does not show that the pathway is active here.
Class: Metabolism > Biosynthesis of other secondary metabolites

Reactions:
- L-Aspartate => 4-Phospho-L-aspartate. ATP + L-Aspartate <=> ADP + 4-Phospho-L-aspartate (R00480, EC 2.7.2.4). Catalysed by aspartate kinase: lysC (Minf_2090).
- Sulfate => Adenylyl sulfate. ATP + Sulfate <=> Diphosphate + Adenylyl sulfate (R00529, EC 2.7.7.4). Catalysed by bifunctional enzyme CysN/CysC: cysN (Minf_1880); sulfate adenylyltransferase subunit 2: cysH (Minf_1879).
- Pyruvate + L-Aspartate 4-semialdehyde => (2S,4S)-4-Hydroxy-2,3,4,5-tetrahydrodipicolinate. L-Aspartate 4-semialdehyde + Pyruvate <=> (2S,4S)-4-Hydroxy-2,3,4,5-tetrahydrodipicolinate + H2O (R10147, EC 4.3.3.7). Catalysed by 4-hydroxy-tetrahydrodipicolinate synthase: dapA (Minf_1924).
- (2S,4S)-4-Hydroxy-2,3,4,5-tetrahydrodipicolinate => 2,3,4,5-Tetrahydrodipicolinate. 2,3,4,5-Tetrahydrodipicolinate + NAD+ + H2O <=> (2S,4S)-4-Hydroxy-2,3,4,5-tetrahydrodipicolinate + NADH + H+ (R04198, EC 1.17.1.8). Catalysed by 4-hydroxy-tetrahydrodipicolinate reductase: dapB (Minf_1923).
- (2S,4S)-4-Hydroxy-2,3,4,5-tetrahydrodipicolinate => 2,3,4,5-Tetrahydrodipicolinate. 2,3,4,5-Tetrahydrodipicolinate + NADP+ + H2O <=> (2S,4S)-4-Hydroxy-2,3,4,5-tetrahydrodipicolinate + NADPH + H+ (R04199, EC 1.17.1.8). Catalysed by 4-hydroxy-tetrahydrodipicolinate reductase: dapB.

Other genes on the map:
- asd (Minf_1460): Aspartate-semialdehyde dehydrogenase [K00133; EC 1.2.1.11]
